Pathway: Protein export - Candidatus Pelagibacter ubique
KEGG pathway pub03060
Organism: Candidatus Pelagibacter ubique (Prokaryotes > Bacteria > Alphaproteobacteria > Pelagibacter)
The steps and any description are KEGG's general ones. This genome's genes are matched to them by orthology.
Only part of this genome's gene assignments is listed here.
Class: Genetic Information Processing > Folding, sorting and degradation

[Genes]
* secA (SAR11_0512): preprotein translocase secA [K03070; EC 7.4.2.8]
* secB (SAR11_0338): preprotein translocase subunit SecB [K03071]
* secD (SAR11_0980): preprotein translocase subunit SecD [K03072]
* secE (SAR11_1129): preprotein translocase subunit SecE [K03073]
* secF (SAR11_0981): preprotein translocase subunit SecF [K03074]
* secG (SAR11_0928): preprotein translocase subunit SecG [K03075]
* secY (SAR11_1097): preprotein translocase subunit SecY [K03076]
* sipF (SAR11_1054): signal peptidase I [K03100; EC 3.4.21.89]
* lspA (SAR11_0157): Lipoprotein signal peptidase [K03101; EC 3.4.23.36]
* ffh (SAR11_0256): signal recognition particle protein [K03106; EC 3.6.5.4]
* ftsY (SAR11_0258): fused signal recognition particle receptor [K03110]
* tatA (SAR11_0975): sec-independent protein translocase protein TatA [K03116]
* tatB (SAR11_0976): sec-independent protein translocase protein TatB [K03117]
* tatC (SAR11_0977): sec-independent protein translocase protein TatC [K03118]
* yajC (SAR11_0979): preprotein translocase subunit YajC [K03210]
* yidC (SAR11_0466): YidC/Oxa1 family membrane protein insertase [K03217]
